Glycerophospholipid metabolism in Streptomyces cacaoi

Class: Membrane lipid metabolism. Proteins placed by automatic annotation (unreviewed entries).

Member: glycerol-3-phosphate dehydrogenase [NAD(P)(+)] (EC 1.1.1.94); glycerol-3-phosphate dehydrogenase (NAD(+)) (EC 1.1.1.8). Genes: gpsA (SCA03_41440, A0A4Y3R4A6)
  sn-glycerol 3-phosphate + NAD(+) = dihydroxyacetone phosphate + NADH + H(+) [RHEA:11092]
  sn-glycerol 3-phosphate + NADP(+) = dihydroxyacetone phosphate + NADPH + H(+) [RHEA:11096]
